EMBL GEMs Martelella mediterranea DSM 17316 MACL11: Anaplerotic Reactions
Organism: Martelella mediterranea DSM 17316 MACL11
6 reactions and 8 genes.
The model file names no subsystems; reactions are grouped by the subsystem or pathway that their identifiers have in BiGG, VMH, KEGG or MetaCyc, so a group may be only a fragment of its pathway.

1. Isocitrate lyase (ICL), EC 4.1.3.1
   Isocitrate -> Glyoxylate + Succinate  (cytosol)
   Genes: WP_018065002.1

2. Malate synthase (MALS), EC 2.3.3.9
   Acetyl-CoA + Glyoxylate + H2O -> Coenzyme A + H+ + L-Malate  (cytosol)
   Genes: WP_018064892.1

3. Malic enzyme (NADP) (ME2), EC 1.1.1.40
   L-Malate + Nicotinamide adenine dinucleotide phosphate -> CO2 + Nicotinamide adenine dinucleotide phosphate - reduced + Pyruvate  (cytosol)
   Genes: WP_018066083.1 or WP_018066238.1

4. Inorganic diphosphatase (PPA), EC 3.6.1.1
   H2O + Diphosphate -> H+ + 2 Phosphate  (cytosol)
   Genes: WP_018064267.1 or WP_018065153.1 or WP_018066078.1

5. Inorganic triphosphatase (PPA2), EC 3.6.1.25
   H2O + Inorganic triphosphate -> H+ + Phosphate + Diphosphate  (cytosol)
   Genes: WP_018064267.1 or WP_018066078.1

6. Phosphoenolpyruvate carboxykinase (PPCK), EC 4.1.1.49
   ATP + Oxaloacetate -> ADP + CO2 + Phosphoenolpyruvate  (cytosol)
   Genes: WP_018065321.1

Genes: WP_018065002.1, WP_018064892.1, WP_018066083.1, WP_018066238.1, WP_018064267.1, WP_018065153.1, WP_018066078.1, WP_018065321.1